Protein modification > cysteine disulfide formation > endoplasmic reticulum > protein disulfide isomerase (PDI-A)
Selaginella moellendorffii, MapMan bin assignment (PLAZA 5.0)

Identifier: 18.12.1.5
Parent bin: Protein modification > cysteine disulfide formation > endoplasmic reticulum

Genes assigned to this bin (1):
- SMO145G0025
